MapMan bin: RNA biosynthesis > RNA polymerase II-dependent transcription > transcription initiation > TFIIf basal transcription factor heterodimer > subunit beta
Species: Tarenaya hassleriana
Database: MapMan bin assignment (PLAZA 5.0)
Identifier: 15.3.3.4.2
Parent bin: RNA biosynthesis > RNA polymerase II-dependent transcription > transcription initiation > TFIIf basal transcription factor heterodimer

Genes assigned to this bin (2):
- THA.LOC104811402
- THA.LOC104802672
